Pathway: Methane metabolism - Planctellipticum variicoloris
KEGG pathway pvar00680
Organism: Planctellipticum variicoloris (Prokaryotes > Bacteria > Planctomycetota > Planctellipticum)
Genes are placed on KEGG's reference pathway by orthology. The organism may not use every step.
Class: Metabolism > Energy metabolism

Serine biosynthesis, glycerate-3P => serine (module M00020, complete in this genome):
(1) 3-Phospho-D-glycerate => 3-Phosphonooxypyruvate. 3-Phospho-D-glycerate + NAD+ <=> 3-Phosphonooxypyruvate + NADH + H+ (R01513, EC 1.1.1.95). Catalysed by D-3-phosphoglycerate dehydrogenase / 2-oxoglutarate reductase: SH412_000267, serA (SH412_000770), SH412_005086.
(2) 3-Phosphonooxypyruvate => O-Phospho-L-serine. O-Phospho-L-serine + 2-Oxoglutarate <=> 3-Phosphonooxypyruvate + L-Glutamate (R04173, EC 2.6.1.52). Catalysed by phosphoserine aminotransferase: serC (SH412_000822).
(3) O-Phospho-L-serine => L-Serine. O-Phospho-L-serine + H2O <=> L-Serine + Orthophosphate (R00582, EC 3.1.3.3). Catalysed by phosphoserine phosphatase: SH412_001593.

Formaldehyde assimilation, serine pathway (module M00346, partly present):
(1) Glycine => L-Serine. 5,10-Methylenetetrahydrofolate + Glycine + H2O <=> Tetrahydrofolate + L-Serine (R00945, EC 2.1.2.1). Catalysed by glycine hydroxymethyltransferase: SH412_002644.
(2) L-Serine => Hydroxypyruvate. L-Serine + Glyoxylate <=> Hydroxypyruvate + Glycine (R00588, EC 2.6.1.45). Catalysed by alanine-glyoxylate transaminase / serine-glyoxylate transaminase / serine-pyruvate transaminase: SH412_004183.
(3) Hydroxypyruvate => D-Glycerate. Reaction R01388. No gene is listed for this step.
(4) D-Glycerate => 2-Phospho-D-glycerate. D-Glycerate + ATP <=> 2-Phospho-D-glycerate + ADP (R08572, EC 2.7.1.165). Catalysed by glycerate 2-kinase: SH412_003031.
(5) 2-Phospho-D-glycerate <=> Phosphoenolpyruvate. 2-Phospho-D-glycerate <=> Phosphoenolpyruvate + H2O (R00658, EC 4.2.1.11). Catalysed by enolase 1/2/3: eno (SH412_000851), eno (SH412_003510).
(6) Phosphoenolpyruvate => Oxaloacetate. Orthophosphate + Oxaloacetate <=> H2O + Phosphoenolpyruvate + CO2 (R00345, EC 4.1.1.31). Catalysed by phosphoenolpyruvate carboxylase: ppc (SH412_000396).
(7) Oxaloacetate => (S)-Malate. (S)-Malate + NAD+ <=> Oxaloacetate + NADH + H+ (R00342, EC 1.1.1.37). Catalysed by malate dehydrogenase: SH412_004584.
(8) (S)-Malate => L-Malyl-CoA. Reaction R01256. No gene is listed for this step.
(9) L-Malyl-CoA => Glyoxylate. Reaction R00473. No gene is listed for this step.
(10) Glyoxylate => Glycine. Reaction R00588 (SH412_004183), as in step 2 of module M00346.

Methanofuran biosynthesis (module M00935, partly present):
(1) D-Glyceraldehyde 3-phosphate => (5-Formylfuran-3-yl)methyl phosphate. (5-Formylfuran-3-yl)methyl phosphate + Orthophosphate + 2 H2O <=> 2 D-Glyceraldehyde 3-phosphate (R10935, EC 4.2.3.153). Catalysed by (5-formylfuran-3-yl)methyl phosphate synthase: SH412_003575.
(2) (5-Formylfuran-3-yl)methyl phosphate => [5-(Aminomethyl)furan-3-yl]methyl phosphate. Reaction R11038. No gene is listed for this step.
(3) [5-(Aminomethyl)furan-3-yl]methyl phosphate => [5-(Aminomethyl)furan-3-yl]methyl diphosphate. [5-(Aminomethyl)furan-3-yl]methyl phosphate + ATP <=> [5-(Aminomethyl)furan-3-yl]methyl diphosphate + ADP (R11039, EC 2.7.4.31). Catalysed by 5-(aminomethyl)-3-furanmethanol phosphate kinase: SH412_004061.
(4) New starting compound: L-Tyrosine => Tyramine. Reaction R00736. No gene is listed for this step.
(5) Tyramine => gamma-Glutamyltyramine. ATP + Tyramine + L-Glutamate <=> ADP + Orthophosphate + gamma-Glutamyltyramine (R10902, EC 6.3.4.24). Catalysed by tyramine---L-glutamate ligase: SH412_003621.
(6) [5-(Aminomethyl)furan-3-yl]methyl diphosphate + gamma-Glutamyltyramine => (4-{4-[2-(gamma-L-Glutamylamino)ethyl]phenoxymethyl}furan-2-yl)methanamine. [5-(Aminomethyl)furan-3-yl]methyl diphosphate + gamma-Glutamyltyramine <=> (4-{4-[2-(gamma-L-Glutamylamino)ethyl]phenoxymethyl}furan-2-yl)methanamine + Diphosphate (R11040, EC 2.5.1.131). Catalysed by (4-(4-[2-(gamma-L-glutamylamino)ethyl]phenoxymethyl)furan-2-yl)methanamine synthase: SH412_004967.

Formaldehyde assimilation, ribulose monophosphate pathway (module M00345, partly present):
(1) D-Ribulose 5-phosphate + Formaldehyde => D-arabino-Hex-3-ulose 6-phosphate. Reaction R05338. No gene is listed for this step.
(2) D-arabino-Hex-3-ulose 6-phosphate => D-Fructose 6-phosphate. Reaction R05339. No gene is listed for this step.
(3) D-Fructose 6-phosphate => D-Fructose 1,6-bisphosphate. ATP + D-Fructose 6-phosphate <=> ADP + D-Fructose 1,6-bisphosphate (R00756, EC 2.7.1.11). Catalysed by 6-phosphofructokinase 1: SH412_001247; ATP-dependent phosphofructokinase / diphosphate-dependent phosphofructokinase: SH412_000982, SH412_002046, SH412_005536.
(4) D-Fructose 1,6-bisphosphate <=> D-Glyceraldehyde 3-phosphate. D-Fructose 1,6-bisphosphate <=> Glycerone phosphate + D-Glyceraldehyde 3-phosphate (R01068, EC 4.1.2.13). Catalysed by fructose-bisphosphate aldolase, class II: fbaA (SH412_003131).

Further reactions:
  CO2 => Formylmethanofuran. Formylmethanofuran + 2 Oxidized ferredoxin + H2O <=> Methanofuran + 2 Reduced ferredoxin + CO2 + 2 H+ (R03015, EC 1.2.7.12). Catalysed by formylmethanofuran dehydrogenase subunit A: SH412_000759; formylmethanofuran dehydrogenase subunit B: SH412_003361; formylmethanofuran dehydrogenase subunit C: SH412_000568.
  Formylmethanofuran => 5-Formyl-5,6,7,8-tetrahydromethanopterin. Formylmethanofuran + 5,6,7,8-Tetrahydromethanopterin <=> Methanofuran + 5-Formyl-5,6,7,8-tetrahydromethanopterin (R03390, EC 2.3.1.101). Catalysed by formylmethanofuran--tetrahydromethanopterin N-formyltransferase: fhcD (SH412_001346), fhcD (SH412_001659).
  5-Formyl-5,6,7,8-tetrahydromethanopterin <=> 5,10-Methenyltetrahydromethanopterin. 5,10-Methenyltetrahydromethanopterin + H2O <=> 5-Formyl-5,6,7,8-tetrahydromethanopterin + H+ (R03464, EC 3.5.4.27). Catalysed by methenyltetrahydromethanopterin cyclohydrolase: mch (SH412_003487).
  Acetate <=> Acetyl phosphate. ATP + Acetate <=> ADP + Acetyl phosphate (R00315, EC 2.7.2.1). Catalysed by acetate kinase: SH412_005412.
  Acetate <=> Acetyl-CoA. ATP + Acetate + CoA <=> AMP + Diphosphate + Acetyl-CoA (R00235, EC 6.2.1.1). Catalysed by acetyl-CoA synthetase: acs (SH412_001030).
  (2R)-O-Phospho-3-sulfolactate => (2R)-3-Sulfolactate. (2R)-O-Phospho-3-sulfolactate + H2O <=> (2R)-3-Sulfolactate + Orthophosphate (R05789, EC 3.1.3.71). Catalysed by 2-phosphosulfolactate phosphatase: SH412_002329.
  (2R)-3-Sulfolactate => 3-Sulfopyruvate. (2R)-3-Sulfolactate + NAD+ <=> 3-Sulfopyruvate + NADH + H+ (R07136, EC 1.1.1.37). Catalysed by malate dehydrogenase: SH412_004584.
  L-Serine => 5,10-Methylenetetrahydromethanopterin. L-Serine + 5,6,7,8-Tetrahydromethanopterin <=> 5,10-Methylenetetrahydromethanopterin + Glycine + H2O (R09099, EC 2.1.2.1). Catalysed by glycine hydroxymethyltransferase: SH412_002644.
  5,10-Methylenetetrahydromethanopterin => 5,10-Methenyltetrahydromethanopterin. 5,10-Methylenetetrahydromethanopterin + NADP+ <=> 5,10-Methenyltetrahydromethanopterin + NADPH (R08059, EC 1.5.1.-). Catalysed by methylenetetrahydrofolate/methylenetetrahydromethanopterin dehydrogenase (NADP+): SH412_003218.
  2-Phospho-D-glycerate <=> 3-Phospho-D-glycerate (R01518, EC 5.4.2.12). Catalysed by 2,3-bisphosphoglycerate-independent phosphoglycerate mutase: SH412_000387, SH412_001766.
  Formylmethanofuran => Formate. Formylmethanofuran + H2O <=> Formate + Methanofuran (R08060, EC 1.2.7.12). Catalysed by formylmethanofuran dehydrogenase subunit A: SH412_000759; formylmethanofuran dehydrogenase subunit B: SH412_003361; formylmethanofuran dehydrogenase subunit C: SH412_000568.
  Pyruvate => Phosphoenolpyruvate. ATP + Pyruvate + H2O <=> AMP + Phosphoenolpyruvate + Orthophosphate (R00199, EC 2.7.9.2). Catalysed by pyruvate, water dikinase: ppsA (SH412_002701).
  5,6,7,8-Tetrahydromethanopterin + Formaldehyde => 5,10-Methylenetetrahydromethanopterin. 5,6,7,8-Tetrahydromethanopterin + Formaldehyde <=> 5,10-Methylenetetrahydromethanopterin + H2O (R08058, EC 4.2.1.147). Catalysed by 5,6,7,8-tetrahydromethanopterin hydro-lyase: fae (SH412_002080), fae (SH412_003217).

Modules complete in this genome:
  Serine biosynthesis, glycerate-3P => serine (M00020)
